L-glutamate degradation via mesaconate pathway in Treponema primitia ZAS-2

Class: Amino-acid degradation. Proteins placed by automatic annotation (unreviewed entries).

Sub-pathway: acetate and pyruvate from L-glutamate
Step 1 of 4: methylaspartate mutase (EC 5.4.99.1). Genes: glmE (TREPR_1303, F5YRD2), glmS (TREPR_1301, F5YRD4)
  (2S,3S)-3-methyl-L-aspartate = L-glutamate [RHEA:12857]
Step 2 of 4: methylaspartate ammonia-lyase (EC 4.3.1.2). Genes: TREPR_1304 (F5YRD1)
  (2S,3S)-3-methyl-L-aspartate = mesaconate + NH4(+) [RHEA:12829]
